EMBL GEMs Methylomicrobium alcaliphilum 20Z: Cofactor and Prosthetic Group Biosynthesis
Organism: Methylomicrobium alcaliphilum 20Z
137 reactions and 121 genes.
The model file names no subsystems; reactions are grouped by the subsystem or pathway that their identifiers have in BiGG, VMH, KEGG or MetaCyc, so a group may be only a fragment of its pathway.

- 4-amino-4-deoxychorismate => 4-Aminobenzoate + H+ + Pyruvate in the cytosol. 4-aminobenzoate synthase (EC 4.1.3.38), encoded by WP_014148501.1 or WP_014148502.1.
- 4-Aminobenzoate + 6-hydroxymethyl-dihydropterin pyrophosphate => Dihydropteroate + Diphosphate in the cytosol. Dihydropteroate synthase (EC 2.5.1.15), encoded by WP_014148107.1.
- ATP + Dihydropteroate + L-Glutamate => ADP + 7,8-Dihydrofolate + H+ + Phosphate in the cytosol. Dihydrofolate synthase (EC 6.3.2.17), encoded by WP_014147968.1 or WP_014148107.1.
- 7,8-Dihydrofolate + H+ + Nicotinamide adenine dinucleotide phosphate - reduced <=> Nicotinamide adenine dinucleotide phosphate + 5,6,7,8-Tetrahydrofolate in the cytosol. Dihydrofolate reductase (EC 1.5.1.3), encoded by WP_046061255.1.
- Glyceraldehyde 3-phosphate + H+ + Pyruvate => CO2 + 1-deoxy-D-xylulose 5-phosphate in the cytosol. 1-deoxy-D-xylulose 5-phosphate synthase (EC 2.2.1.7), encoded by WP_014147808.1.
- 1-deoxy-D-xylulose 5-phosphate + H+ + Nicotinamide adenine dinucleotide phosphate - reduced => 2-C-methyl-D-erythritol 4-phosphate + Nicotinamide adenine dinucleotide phosphate in the cytosol. 1-deoxy-D-xylulose reductoisomerase (EC 1.1.1.267), encoded by WP_014149386.1.
- 2-C-methyl-D-erythritol 4-phosphate + CTP + H+ => 4-(cytidine 5'-diphospho)-2-C-methyl-D-erythritol + Diphosphate in the cytosol. 2-C-methyl-D-erythritol 4-phosphate cytidylyltransferase (EC 2.7.7.60), encoded by WP_014147947.1.
- 4-(cytidine 5'-diphospho)-2-C-methyl-D-erythritol + ATP => 2-phospho-4-(cytidine 5'-diphospho)-2-C-methyl-D-erythritol + ADP + H+ in the cytosol. 4-(cytidine 5'-diphospho)-2-C-methyl-D-erythritol kinase (EC 2.7.1.148), encoded by WP_014149789.1.
- 2-phospho-4-(cytidine 5'-diphospho)-2-C-methyl-D-erythritol => 2-C-methyl-D-erythritol 2,4-cyclodiphosphate + CMP in the cytosol. 2-C-methyl-D-erythritol 2,4-cyclodiphosphate synthase (EC 4.6.1.12), encoded by WP_014147948.1.
- 2-C-methyl-D-erythritol 2,4-cyclodiphosphate + Nicotinamide adenine dinucleotide - reduced => 1-hydroxy-2-methyl-2-(E)-butenyl 4-diphosphate + H2O + Nicotinamide adenine dinucleotide in the cytosol. 2C-methyl-D-erythritol 2,4 cyclodiphosphate dehydratase, encoded by WP_014148186.1.
- H+ + 1-hydroxy-2-methyl-2-(E)-butenyl 4-diphosphate + Nicotinamide adenine dinucleotide - reduced => Dimethylallyl diphosphate + H2O + Nicotinamide adenine dinucleotide in the cytosol. 1-hydroxy-2-methyl-2-(E)-butenyl 4-diphosphate reductase (dmpp) (EC 1.17.1.2), encoded by WP_014146913.1 or WP_014148947.1.
- Dimethylallyl diphosphate + Isopentenyl diphosphate => Geranyl diphosphate + Diphosphate in the cytosol. Dimethylallyltranstransferase (EC 2.5.1.1), encoded by WP_014149517.1.
- Geranyl diphosphate + Isopentenyl diphosphate => Farnesyl diphosphate + Diphosphate in the cytosol. Geranyltranstransferase (EC 2.5.1.10), encoded by WP_014149517.1.
- Farnesyl diphosphate + H2O + Protoheme => Heme O + Diphosphate in the cytosol. Heme O synthase (EC 2.5.1.-), encoded by WP_014149567.1.
- Farnesyl diphosphate + 5 Isopentenyl diphosphate => All-trans-Octaprenyl diphosphate + 5 Diphosphate in the cytosol. Octaprenyl pyrophosphate synthase (EC 2.5.1.90), encoded by WP_014150003.1.
- 1,4-Dihydroxy-2-naphthoate + All-trans-Octaprenyl diphosphate => 2-Demethylmenaquinone 8 + CO2 + H+ + Diphosphate in the cytosol. 1,4-dihydroxy-2-naphthoate octaprenyltransferase, no gene assigned.
- 2-Demethylmenaquinone 8 + S-Adenosyl-L-methionine => S-Adenosyl-L-homocysteine + H+ + Menaquinone 8 in the cytosol. S-adenosylmethione:2-demethylmenaquinone methyltransferase, encoded by WP_014146914.1 or WP_014149959.1.
- L-Aspartate + Menaquinone 8 => H+ + Iminoaspartate + Menaquinol 8 in the cytosol. L-aspartate oxidase, encoded by WP_014147081.1.
- Dihydroxyacetone phosphate + Iminoaspartate => 2 H2O + Phosphate + Quinolinate in the cytosol. Quinolinate synthase (EC 2.5.1.72), encoded by WP_014148706.1.
- 2 H+ + 5-Phospho-alpha-D-ribose 1-diphosphate + Quinolinate => CO2 + Nicotinate D-ribonucleotide + Diphosphate in the cytosol. Nicotinate-nucleotide diphosphorylase (carboxylating) (EC 2.4.2.19), encoded by WP_014149993.1.
- 4-Hydroxybenzoate + All-trans-Octaprenyl diphosphate => 3-Octaprenyl-4-hydroxybenzoate + Diphosphate in the cytosol. Hydroxybenzoate octaprenyltransferase (EC 2.5.1.39), encoded by WP_014147279.1.
- 3-Octaprenyl-4-hydroxybenzoate + H+ => 2-Octaprenylphenol + CO2 in the cytosol. Octaprenyl-hydroxybenzoate decarboxylase (EC 4.1.1.98), encoded by WP_014147092.1 or WP_014148527.1 or (WP_014147092.1 and WP_014148527.1).
- 2-Octaprenylphenol + 0.5 O2 => 2-Octaprenyl-6-hydroxyphenol in the cytosol. 2-Octaprenylphenol hydroxylase, encoded by WP_014149961.1.
- Farnesyl diphosphate + 8 Isopentenyl diphosphate => 8 Diphosphate + Undecaprenyl diphosphate in the cytosol. Undecaprenyl diphosphate synthase (EC 2.5.1, 2.5.1.31, 2.5.1.), encoded by WP_014149388.1.
- Isopentenyl diphosphate <=> Dimethylallyl diphosphate in the cytosol. Isopentenyl-diphosphate D-isomerase (EC 5.3.3.2), encoded by WP_014149323.1.
- H+ + 1-hydroxy-2-methyl-2-(E)-butenyl 4-diphosphate + Nicotinamide adenine dinucleotide - reduced => H2O + Isopentenyl diphosphate + Nicotinamide adenine dinucleotide in the cytosol. 1-hydroxy-2-methyl-2-(E)-butenyl 4-diphosphate reductase (ipdp) (EC 1.17.1.2), encoded by WP_014146913.1 or WP_014148947.1.
- 1-deoxy-D-xylulose 5-phosphate + Nicotinamide adenine dinucleotide + O-Phospho-4-hydroxy-L-threonine => CO2 + H+ + 2 H2O + Nicotinamide adenine dinucleotide - reduced + Pyridoxine 5'-phosphate + Phosphate in the cytosol. Pyridoxine 5'-phosphate synthase, encoded by WP_014147070.1 and WP_014147615.1.
- Nicotinamide adenine dinucleotide + Pyridoxine 5'-phosphate => H+ + Nicotinamide adenine dinucleotide - reduced + Pyridoxal 5'-phosphate in the cytosol. Pyridoxine 5'-phosphate oxidase (anaerboic, no gene assigned.
- D-Alanine + Pyridoxal 5'-phosphate => Pyridoxamine 5'-phosphate + Pyruvate in the cytosol. D-alanine transaminase, encoded by WP_014149648.1.
- H2O + O2 + Pyridoxamine 5'-phosphate => Hydrogen peroxide + Ammonium + Pyridoxal 5'-phosphate in the cytosol. Pyridoxamine 5'-phosphate oxidase (EC 1.4.3.5), no gene assigned.
- L-Alanine + Pyridoxal 5'-phosphate => Pyridoxamine 5'-phosphate + Pyruvate in the cytosol. Alanine transaminase, encoded by WP_014149648.1.
- ATP + L-Cysteine + 1-deoxy-D-xylulose 5-phosphate + L-Tyrosine => 4-Methyl-5-(2-phosphoethyl)-thiazole + L-Alanine + AMP + CO2 + H+ + H2O + Diphosphate + 4-Hydroxy-benzyl alcohol in the cytosol. Thiazole phosphate synthesis, encoded by WP_014147089.1 or WP_014149344.1.
- 2-Methyl-4-amino-5-hydroxymethylpyrimidine diphosphate + 4-Methyl-5-(2-phosphoethyl)-thiazole + H+ => Diphosphate + Thiamin monophosphate in the cytosol. Thiamine-phosphate diphosphorylase (EC 2.5.1.3), encoded by WP_014147520.1.
- ATP + Thiamin monophosphate => ADP + Thiamine diphosphate in the cytosol. Thiamine-phosphate kinase (EC 2.7.4.16), encoded by WP_014149344.1.
- H2O + Thiamine diphosphate => H+ + Phosphate + Thiamin monophosphate in the cytosol. Thiamin pyrophosphatase (EC 3.6.1.15), encoded by WP_014149041.1.
- ATP + Dehydroglycine + 1-deoxy-D-xylulose 5-phosphate + H+ + IscS with bound sulfur + Nicotinamide adenine dinucleotide phosphate - reduced => 4-Methyl-5-(2-phosphoethyl)-thiazole + AMP + CO2 + 2 H2O + IscS sulfur acceptor protein + Nicotinamide adenine dinucleotide phosphate + Diphosphate in the cytosol. Thiazole phosphate synthesis, no gene assigned.
- L-Cysteine + IscS sulfur acceptor protein => L-Alanine + IscS with bound sulfur in the cytosol. ISC Cysteine desulfuration, encoded by WP_014147697.1 or WP_014149207.1.
- [2Fe-1S] desulfurated iron-sulfur cluster + IscS with bound sulfur + IscU scaffold protein => 4 H+ + IscS sulfur acceptor protein + IscU with bound [2Fe-2S] cluster in the cytosol. ISC [2Fe-2S] regeneration, encoded by (WP_014147697.1 and WP_014148483.1) or (WP_014148829.1 and WP_014149207.1).
- Flavin adenine dinucleotide reduced + 2 Fe2+ + 2 IscS with bound sulfur + IscU with bound [2Fe-2S] cluster => Flavin adenine dinucleotide oxidized + 6 H+ + 2 IscS sulfur acceptor protein + IscU with two bound [2Fe-2S] clusters in the cytosol. ISC [2Fe-2S] Synthesis II, encoded by WP_014148829.1 and WP_014149207.1.
- Flavin adenine dinucleotide reduced + 2 H+ + IscU with two bound [2Fe-2S] clusters => Flavin adenine dinucleotide oxidized + IscU with bound [4Fe-4S] cluster in the cytosol. ISC [4Fe-4S] Reduction, encoded by WP_014148483.1 or (WP_014148829.1 and WP_014149207.1).
- 4 H+ + IscU with bound [4Fe-4S] cluster => [4Fe-4S] iron-sulfur cluster + IscU scaffold protein in the cytosol. ISC [4Fe-4S] Transfer, encoded by (WP_014148483.1 and WP_014149206.1) or (WP_014148829.1 and WP_014149207.1).
- [4Fe-4S] iron-sulfur cluster + 2 S-Adenosyl-L-methionine + H+ + Nicotinamide adenine dinucleotide + Octanoate (protein bound) => [2Fe-2S] iron-sulfur cluster + 2 5'-Deoxyadenosine + 2 Fe2+ + Lipoate (protein bound) + 2 L-Methionine + Nicotinamide adenine dinucleotide - reduced in the cytosol. Lipoate synthase, encoded by WP_014149812.1.
- [2Fe-2S] iron-sulfur cluster + S-Adenosyl-L-methionine + Dethiobiotin => [2Fe-1S] desulfurated iron-sulfur cluster + Biotin + 5'-Deoxyadenosine + H+ + L-Methionine in the cytosol. Biotin synthase, encoded by WP_014148783.1.
- Dethiobiotin + 2 Sulfur <=> Biotin + Hydrogen sulfide in the cytosol. Biotin synthase (EC 2.8.1.6), no gene assigned.
- 5'-Deoxyadenosine + H2O => 5'-deoxyribose + Adenine in the cytosol. 5'-deoxyadenosine nuclosidase, no gene assigned.
- Fe2+ + Protoporphyrin => 2 H+ + Protoheme in the cytosol. Ferrochelatase (EC 4.99.1.1), encoded by WP_014150055.1.
- Fe2+ + Sirohydrochlorin => 3 H+ + Siroheme in the cytosol. Sirohydrochlorin ferrochelatase (EC 4.99.1.4), encoded by WP_014149083.1.
- 4 H+ + IscU with bound [2Fe-2S] cluster => [2Fe-2S] iron-sulfur cluster + IscU scaffold protein in the cytosol. ISC [2Fe-2S] Transfer, encoded by (WP_014148483.1 and WP_014149206.1) or (WP_014148829.1 and WP_014149207.1).
- IscS with bound sulfur + MoaD Protein with bound AMP + Nicotinamide adenine dinucleotide - reduced => AMP + IscS sulfur acceptor protein + MoaD Protein with thiocarboxylate + Nicotinamide adenine dinucleotide in the cytosol. MoaD sulfuration (nadh, assumed), encoded by WP_014147697.1 and WP_046061646.1.
- Cyclic pyranopterin monophosphate + Cu2+ + 2 MoaD Protein with thiocarboxylate => 5 H+ + 2 MoaD Protein with carboxylate + Molybdopterin in the cytosol. Molybdopterin synthase, encoded by WP_014149740.1 and WP_046061646.1.
- ATP + H+ + MoaD Protein with carboxylate => MoaD Protein with bound AMP + Diphosphate in the cytosol. Molybdopterin synthase sulfurylase, no gene assigned.
- ATP + H+ + Molybdopterin => Adenylated molybdopterin + Diphosphate in the cytosol. Molybdopterin adenylyltransferase (EC 2.7.7.75), encoded by WP_014150281.1.
- Molybdenum cofactor + Adenylated molybdopterin => AMP + Bis-molybdenum cofactor + Cu2+ in the cytosol. Bis-molybdenum cofactor synthase, encoded by WP_014147802.1.
- Bis-molybdenum cofactor + GTP + H+ => Bis-molybdopterin mono-guanine dinucleotide + Diphosphate in the cytosol. Bis-molybdopterin guanine dinucleotide synthase (single GDP), encoded by WP_014148067.1 or WP_014148369.1 or WP_014148370.1 or (WP_014148067.1 and WP_014148369.1).
- Bis-molybdopterin mono-guanine dinucleotide + GTP + H+ => Bis-molybdopterin guanine dinucleotide + Diphosphate in the cytosol. Bis-molybdopterin guanine dinucleotide synthase, encoded by WP_014148067.1 or WP_014148369.1 or WP_014148370.1 or (WP_014148067.1 and WP_014148369.1).
- 2 H+ + Molybdate + Adenylated molybdopterin => AMP + Cu2+ + H2O + Molybdenum cofactor in the cytosol. Molybdenum cofactor synthase, encoded by WP_014147802.1.
- 2-Demethylmenaquinol 8 + S-Adenosyl-L-methionine => S-Adenosyl-L-homocysteine + H+ + Menaquinol 8 in the cytosol. S-adenosylmethione:2-demthylmenaquinole methyltransferase (menaquinone 8) (EC 2.1.1.163), encoded by WP_014149959.1 or WP_014149971.1.
- 5-amino-1-(5-phospho-D-ribosyl)imidazole + H2O + Nicotinamide adenine dinucleotide => 4-Amino-2-methyl-5-phosphomethylpyrimidine + 2 Formate + 3 H+ + Nicotinamide adenine dinucleotide - reduced in the cytosol. 4-amino-2-methyl-5-phosphomethylpyrimidine synthetase, encoded by WP_014147158.1.
- 4-Amino-2-methyl-5-phosphomethylpyrimidine + ATP => 2-Methyl-4-amino-5-hydroxymethylpyrimidine diphosphate + ADP in the cytosol. Phosphomethylpyrimidine kinase (EC 2.7.4.7), encoded by WP_014147520.1 or WP_014147521.1.
- 2-Methyl-4-amino-5-hydroxymethylpyrimidine diphosphate + H2O => 4-Amino-2-methyl-5-phosphomethylpyrimidine + H+ + Phosphate in the cytosol. 2-Methyl-4-amino-5-hydroxymethylpyrimidine diphosphatase, encoded by WP_014149041.1.
- L-Aspartate + H+ => Beta-Alanine + CO2 in the cytosol. Aspartate 1-decarboxylase (EC 4.1.1.15), encoded by WP_046060959.1.
- Beta-Alanine + ATP + (R)-Pantoate => AMP + H+ + (R)-Pantothenate + Diphosphate in the cytosol. Pantothenate synthase (EC 6.3.2.1), encoded by WP_014147167.1.
- ATP + (R)-Pantothenate => D-4'-Phosphopantothenate + ADP + H+ in the cytosol. Pantothenate kinase (EC 2.7.1.33), encoded by WP_084685395.1.
- D-4'-Phosphopantothenate + CTP + L-Cysteine => N-((R)-4-Phosphopantothenoyl)-L-cysteine + CMP + H+ + Diphosphate in the cytosol. Phosphopantothenate-cysteine ligase (EC 6.3.2.5), encoded by WP_084685218.1.
- N-((R)-4-Phosphopantothenoyl)-L-cysteine + H+ => CO2 + Pantetheine 4'-phosphate in the cytosol. Phosphopantothenoylcysteine decarboxylase (EC 4.1.1.36), encoded by WP_084685218.1.
- ATP + H+ + Pantetheine 4'-phosphate => Dephospho-CoA + Diphosphate in the cytosol. Pantetheine-phosphate adenylyltransferase (EC 2.7.7.3), encoded by WP_014147423.1.
- ATP + Dephospho-CoA => ADP + Coenzyme A + H+ in the cytosol. Dephospho-CoA kinase (EC 2.7.1.24), encoded by WP_084685285.1.
- L-Aspartate + Ubiquinone-8 => H+ + Iminoaspartate + Ubiquinol-8 in the cytosol. L-aspartate oxidase, encoded by WP_014147081.1.
- L-Aspartate + Fumarate => H+ + Iminoaspartate + Succinate in the cytosol. L-aspartate oxidase (EC 1.5.99), encoded by WP_014147081.1.
- L-Aspartate + O2 => H+ + Hydrogen peroxide + Iminoaspartate in the cytosol. L-aspartate oxidase (EC 1.4.3.16), encoded by WP_014147081.1.
- L-Cysteine + Dethiobiotin => L-Alanine + Biotin + 2 H+ in the cytosol. Biotin synthase (ala-L producing), encoded by WP_014148783.1.
- S-Adenosyl-L-methionine + Dethiobiotin + Sulfur => Biotin + 5'-Deoxyadenosine + H+ + L-Methionine in the cytosol. Biotin synthase (EC 2.8.1.6), encoded by WP_014148783.1.
- ATP + Cobinamide + H+ <=> Adenosyl cobinamide + Inorganic triphosphate in the cytosol. Cobinamide adenyltransferase (EC 2.5.1.17), encoded by WP_014148915.1.
- ATP + Cob(I)alamin + H+ <=> Adenosylcobalamin + Inorganic triphosphate in the cytosol. Cob(I)alamin adenosyltransferase (EC 2.5.1.17), encoded by WP_014148915.1.
- ATP + Cobinamide + H2O => Adenosyl cobinamide + Phosphate + Diphosphate in the cytosol. Cobinamide adenyltransferase, encoded by WP_014148915.1.
- ATP + Cob(I)alamin + H2O => Adenosylcobalamin + Phosphate + Diphosphate in the cytosol. Cob(I)alamin adenosyltransferase (EC 2.5.1.17), encoded by WP_014148915.1.
- Chorismate => 4-Hydroxybenzoate + Pyruvate in the cytosol. Chorismate pyruvate lyase (EC 4.1.3.40), encoded by WP_014149967.1.
- GTP + H2O => Cyclic pyranopterin monophosphate + Diphosphate in the cytosol. Cyclic pyranopterin monophosphate synthase (EC 4.1.99.18), encoded by WP_014147096.1 and WP_014149742.1.
- D-Ribulose 5-phosphate => 3,4-dihydroxy-2-butanone 4-phosphate + Formate + H+ in the cytosol. 3,4-Dihydroxy-2-butanone-4-phosphate synthase (EC 4.1.99.12), encoded by WP_014147216.1 or WP_014149347.1 or WP_083877788.1.
- 4-(1-D-Ribitylamino)-5-aminouracil + 3,4-dihydroxy-2-butanone 4-phosphate => 6,7-Dimethyl-8-(1-D-ribityl)lumazine + 2 H2O + Phosphate in the cytosol. Riboflavin synthase (EC 2.5.1.78), encoded by WP_014149346.1.
- 2 6,7-Dimethyl-8-(1-D-ribityl)lumazine => 4-(1-D-Ribitylamino)-5-aminouracil + Riboflavin in the cytosol. Riboflavin synthase (EC 2.5.1.9), encoded by WP_014149348.1.
- ATP + Riboflavin => ADP + FMN + H+ in the cytosol. Riboflavin kinase (EC 2.7.1.26), encoded by WP_014149997.1.
- ATP + FMN + H+ => Flavin adenine dinucleotide oxidized + Diphosphate in the cytosol. FMN adenylyltransferase (EC 2.7.7.2), encoded by WP_014149997.1.
- FMN + H+ + Nicotinamide adenine dinucleotide - reduced => Reduced FMN + Nicotinamide adenine dinucleotide in the cytosol. FMN reductase (EC 1.5.1.42), encoded by WP_014148281.1 or WP_014150159.1.
- FMN + H+ + Nicotinamide adenine dinucleotide phosphate - reduced => Reduced FMN + Nicotinamide adenine dinucleotide phosphate in the cytosol. FMN reductase (EC 1.5.1.39), encoded by WP_014148281.1.
- 2,3-dihydroxybenzoylserine + H2O => 2,3-Dihydroxybenzoate + L-Serine in the cytosol. 2,3-dihydroxybenzoylserine hydrolase, no gene assigned.
- 2,3-Dihydroxybenzoate + ATP => (2,3-Dihydroxybenzoyl)adenylate + Diphosphate in the cytosol. 2,3-dihydroxybenzoate adenylate synthase (EC 2.7.7.58), no gene assigned.
- 3 (2,3-Dihydroxybenzoyl)adenylate + 3 L-seryl-AMP => 6 AMP + Enterochelin + 9 H+ in the cytosol. Enterochelin synthase, encoded by WP_046061743.1.
- ATP + H+ + L-Serine <=> Diphosphate + L-seryl-AMP in the cytosol. (L-seryl)adenylate synthase, encoded by WP_014148008.1.
- D-Erythrose 4-phosphate + H2O + Nicotinamide adenine dinucleotide <=> 4-Phospho-D-erythronate + 2 H+ + Nicotinamide adenine dinucleotide - reduced in the cytosol. Erythrose 4-phosphate dehydrogenase (EC 1.2.1.72), encoded by WP_014146954.1.
- 4-Phospho-D-erythronate + Nicotinamide adenine dinucleotide <=> H+ + Nicotinamide adenine dinucleotide - reduced + 2-Oxo-3-hydroxy-4-phosphobutanoate in the cytosol. Erythronate 4-phosphate (4per) dehydrogenase (EC 1.1.1.290), no gene assigned.
- L-Glutamate + 2-Oxo-3-hydroxy-4-phosphobutanoate <=> 2-Oxoglutarate + O-Phospho-4-hydroxy-L-threonine in the cytosol. O-Phospho-4-hydroxy-L-threonine:2-oxoglutarate aminotransferase (EC 2.6.1.52), encoded by WP_014148953.1.
- H2O + O-Phospho-4-hydroxy-L-threonine => 4-Hydroxy-L-threonine + Phosphate in the cytosol. 4-Hydroxy-L-threonine synthase (EC 4.2.3.1), encoded by WP_014148043.1.
- 4-Hydroxy-L-threonine + ATP => ADP + H+ + O-Phospho-4-hydroxy-L-threonine in the cytosol. 4-Hydroxy-L-threonine kinase (EC 2.7.1), no gene assigned.
- ATP + GDP => AMP + H+ + Guanosine 3',5'-bis(diphosphate) in the cytosol. GDP diphosphokinase (EC 2.7.6.5), encoded by WP_014146894.1 or WP_014149964.1.
- H2O + Guanosine 3',5'-bis(diphosphate) => GDP + Diphosphate in the cytosol. Guanosine-3',5'-bis(diphosphate) 3'-diphosphatase (EC 3.1.7.2), encoded by WP_014148839.1 or WP_014149964.1.
- ATP + L-Cysteine + L-Glutamate => ADP + Gamma-L-Glutamyl-L-cysteine + H+ + Phosphate in the cytosol. Gamma-glutamylcysteine synthetase (EC 6.3.2.2), encoded by WP_014148529.1 or WP_084685468.1.
- ATP + Gamma-L-Glutamyl-L-cysteine + Glycine => ADP + Reduced glutathione + H+ + Phosphate in the cytosol. Glutathione synthetase (EC 6.3.2.3), encoded by WP_014150286.1.
- Formaldehyde + Reduced glutathione <=> Hydroxymethylglutathione in the cytosol. Formaldehyde glutathione ligase (spontaneous) (EC 4.4.1.22), spontaneous (no gene).
- Hydroxymethylglutathione + Nicotinamide adenine dinucleotide <=> S-Formylglutathione + H+ + Nicotinamide adenine dinucleotide - reduced in the cytosol. Formaldehyde dehydrogenase (EC 1.1.1, 1.1.1.284), encoded by WP_014147217.1.
- S-Formylglutathione + H2O => Formate + Reduced glutathione + H+ in the cytosol. S-Formylglutathione hydralase (EC 3.1.2.12), no gene assigned.
- Oxidized glutathione + H+ + Nicotinamide adenine dinucleotide phosphate - reduced <=> 2 Reduced glutathione + Nicotinamide adenine dinucleotide phosphate in the cytosol. Glutathione oxidoreductase (EC 1.8.1.7), encoded by WP_046061397.1.
- Reduced glutathione + H2O => Cys-Gly + L-Glutamate in the periplasm. Glutathione hydralase (periplasmic) (EC 3.4.19, 3.4.19.13), encoded by WP_014148529.1 or WP_014149333.1.
- GTP + H2O => 2-Amino-4-hydroxy-6-(erythro-1,2,3-trihydroxypropyl)dihydropteridine triphosphate + Formate + H+ in the cytosol. GTP cyclohydrolase I (EC 3.5.4.16), encoded by WP_014147326.1 or WP_014148098.1 or WP_014148516.1.
- 2-Amino-4-hydroxy-6-(erythro-1,2,3-trihydroxypropyl)dihydropteridine triphosphate + H2O => Dihydroneopterin monophosphate + H+ + Diphosphate in the cytosol. Dihydroneopterin triphosphate pyrophosphatase (EC 3.6.1.67), encoded by WP_014133078.1 or WP_014148271.1 or WP_014149219.1 or WP_084685260.1.
- Dihydroneopterin monophosphate + H2O => Dihydroneopterin + Phosphate in the cytosol. Dihydroneopterin monophosphate dephosphorylase (EC 3.6.1.-), encoded by WP_014133078.1 or WP_014148271.1 or WP_014149219.1 or WP_014150269.1.
- Dihydroneopterin <=> 6-hydroxymethyl dihydropterin + Glycolaldehyde in the cytosol. Dihydroneopterin aldolase reversible (EC 4.1.2.25), encoded by WP_014146608.1.
- 6-hydroxymethyl dihydropterin + ATP => 6-hydroxymethyl-dihydropterin pyrophosphate + AMP + H+ in the cytosol. 6-hydroxymethyl-dihydropterin pyrophosphokinase (EC 2.7.6.3), encoded by WP_014146607.1 or WP_014147169.1.
- GTP + 3 H2O => 2,5-Diamino-6-(ribosylamino)-4-(3H)-pyrimidinone 5'-phosphate + Formate + 2 H+ + Diphosphate in the cytosol. GTP cyclohydrolase II (25drapp) (EC 3.5.4.25), encoded by WP_014149347.1 or WP_083877788.1.
- 2,5-Diamino-6-(ribosylamino)-4-(3H)-pyrimidinone 5'-phosphate + H+ + H2O => 5-Amino-6-(5'-phosphoribosylamino)uracil + Ammonium in the cytosol. Diaminohydroxyphosphoribosylaminopryrimidine deaminase (25drapp) (EC 3.5.4.26), encoded by WP_014149349.1.
- 5-Amino-6-(5'-phosphoribosylamino)uracil + H+ + Nicotinamide adenine dinucleotide phosphate - reduced => 5-Amino-6-(5'-phosphoribitylamino)uracil + Nicotinamide adenine dinucleotide phosphate in the cytosol. 5-amino-6-(5-phosphoribosylamino)uracil reductase (EC 1.1.1.193), encoded by WP_014149349.1.
- 5-Amino-6-(5'-phosphoribitylamino)uracil + H2O => 4-(1-D-Ribitylamino)-5-aminouracil + Phosphate in the cytosol. Pyrimidine phosphatase (EC 3.1.3.-), no gene assigned.
- ATP + GTP => AMP + Guanosine 3'-diphosphate 5'-triphosphate + H+ in the cytosol. GTP diphosphokinase (EC 2.7.6.5), encoded by WP_014146894.1.
- Guanosine 3'-diphosphate 5'-triphosphate + H2O => GTP + Diphosphate in the cytosol. Guanosine 3'-diphosphate 5'-triphosphate 3'-diphosphatase (EC 3.1.7.2), encoded by WP_014148839.1 or WP_014149964.1.
- Guanosine 3'-diphosphate 5'-triphosphate + H2O => H+ + Phosphate + Guanosine 3',5'-bis(diphosphate) in the cytosol. Guanosine-5'-triphosphate,3'-diphosphate diphosphatase (EC 3.6.1.40), encoded by WP_014149112.1.
- 4-Amino-5-hydroxymethyl-2-methylpyrimidine + ATP => 4-Amino-2-methyl-5-phosphomethylpyrimidine + ADP + H+ in the cytosol. Hydroxymethylpyrimidine kinase (ATP) (EC 2.7.1.49), encoded by WP_014147520.1 or WP_014147521.1 or WP_014147981.1.
- H+ + Octanoyl-ACP (n-C8:0ACP) => Acyl carrier protein + Octanoate (protein bound) in the cytosol. Lipoyl(octanoyl) transferase, encoded by WP_014149811.1.
- 3-Methyl-2-oxobutanoate + H2O + 5,10-Methylenetetrahydrofolate => 2-Dehydropantoate + 5,6,7,8-Tetrahydrofolate in the cytosol. 3-methyl-2-oxobutanoate hydroxymethyltransferase (EC 2.1.2.11), encoded by WP_014147168.1.
- 2-Dehydropantoate + H+ + Nicotinamide adenine dinucleotide phosphate - reduced => Nicotinamide adenine dinucleotide phosphate + (R)-Pantoate in the cytosol. 2-dehydropantoate 2-reductase (EC 1.1.1.169), encoded by WP_014147275.1.
- H2O + Nicotinamide adenine dinucleotide => AMP + 2 H+ + NMN in the cytosol. NAD diphosphatase (EC 3.6.1.9), encoded by WP_014148114.1.
- ATP + Nicotinamide adenine dinucleotide => ADP + H+ + Nicotinamide adenine dinucleotide phosphate in the cytosol. NAD kinase (EC 2.7.1.23), encoded by WP_014148355.1.
- ATP + Deamino-NAD+ + Ammonium => AMP + H+ + Nicotinamide adenine dinucleotide + Diphosphate in the cytosol. NAD synthase (nh3) (EC 6.3.1.5), encoded by WP_014147371.1.
- H2O + Nicotinamide => Nicotinate + Ammonium in the cytosol. Nicotinamidase (EC 3.5.1.19), encoded by WP_014146871.1.
- O-Succinylbenzoyl-CoA => Coenzyme A + 1,4-Dihydroxy-2-naphthoate in the cytosol. Naphthoate synthase (EC 4.1.3.36), encoded by WP_014147033.1.
- S-Adenosyl-L-methionine + Nicotinamide adenine dinucleotide phosphate - reduced + L-Tyrosine => P-Cresol + 5'-Deoxyadenosine + Dehydroglycine + H+ + L-Methionine + Nicotinamide adenine dinucleotide phosphate in the cytosol. Tyrosine lyase (EC 4.1.99.19), encoded by WP_014146674.1.
- Coproporphyrinogen III + 2 H+ + O2 => 2 CO2 + 2 H2O + Protoporphyrinogen IX in the cytosol. Coproporphyrinogen oxidase (O2 required) (EC 1.3.3.3), encoded by WP_014149951.1.
- 1.5 O2 + Protoporphyrinogen IX => 3 H2O + Protoporphyrin in the cytosol. Protoporphyrinogen oxidase (aerobic) (EC 1.3.3.4), encoded by WP_014147522.1 or WP_014149794.1.
- 2 S-Adenosyl-L-methionine + Coproporphyrinogen III => 2 CO2 + 2 5'-Deoxyadenosine + 2 L-Methionine + Protoporphyrinogen IX in the cytosol. Oxygen Independent coproporphyrinogen-III oxidase (EC 1.3.99.22), encoded by WP_014146670.1 or WP_084685444.1.
- L-Glutamate 1-semialdehyde <=> 5-Amino-4-oxopentanoate in the cytosol. Glutamate-1-semialdehyde aminotransferase (EC 5.4.3.8), encoded by WP_014149969.1.
- 2 5-Amino-4-oxopentanoate => H+ + 2 H2O + Porphobilinogen in the cytosol. Porphobilinogen synthase (EC 4.2.1.24), encoded by WP_014149886.1.
- H2O + 4 Porphobilinogen => Hydroxymethylbilane + 4 Ammonium in the cytosol. Hydroxymethylbilane synthase (EC 4.3.1.8), encoded by WP_014149502.1.
- Hydroxymethylbilane => H2O + Uroporphyrinogen III in the cytosol. Uroporphyrinogen-III synthase (EC 4.2.1.75), encoded by WP_014149501.1.
- 2 S-Adenosyl-L-methionine + Uroporphyrinogen III => 2 S-Adenosyl-L-homocysteine + Dihydrosirohydrochlorin + H+ in the cytosol. Uroporphyrinogen methyltransferase (EC 2.1.1.107), encoded by WP_014149083.1 or WP_014149500.1.
- Dihydrosirohydrochlorin + Nicotinamide adenine dinucleotide => H+ + Nicotinamide adenine dinucleotide - reduced + Sirohydrochlorin in the cytosol. Sirohydrochlorin dehydrogenase (NAD) (EC 1.3.1.76), encoded by WP_014149083.1.
- 4 H+ + Uroporphyrinogen III => 4 CO2 + Coproporphyrinogen III in the cytosol. Uroporphyrinogen decarboxylase (uroporphyrinogen III) (EC 4.1.1.37), encoded by WP_014149657.1.
- L-Glutamyl-tRNA(Glu) + H+ + Nicotinamide adenine dinucleotide phosphate - reduced => L-Glutamate 1-semialdehyde + Nicotinamide adenine dinucleotide phosphate + TRNA (Glu) in the cytosol. Glutamyl-tRNA reductase (EC 1.2.1.70), encoded by WP_014149792.1.
- ATP + L-Glutamate + TRNA (Glu) => AMP + L-Glutamyl-tRNA(Glu) + Diphosphate in the cytosol. Glutamyl-tRNA synthetase (EC 6.1.1.24), encoded by WP_014147629.1.